Taurine and hypotaurine metabolism in Mycolicibacterium aubagnense
Subsystem of 319707.12 (emmamglass/ProbioticsAndWomensHealth), a genome-scale metabolic model of Mycolicibacterium aubagnense. It holds 7 reactions and 8 genes.
The model file names no subsystems; reactions are grouped by the subsystem or pathway that their identifiers have in BiGG, VMH, KEGG or MetaCyc, so a group may be only a fragment of its pathway.
Gene identifiers with a prefix, such as mgro:FZ046_09115, appear to be sequence matches in KEGG and can belong to other species.

- ATP + Acetate ⇌ ADP + Acetylphosphate in the cytosol. Acetate Kinase (Ec:2.7.2.1) (EC 2.7.2.15), encoded by mgro:FZ046_09115.
- Phosphate + Acetyl-CoA ⇌ CoA + Acetylphosphate in the cytosol. Acetyl-Coa:Phosphate Acetyltransferase (EC 2.3.1.8), encoded by mft:XA26_07430.
- H+ + 3-Sulfinoalanine → Hypotaurine + CO2 in the cytosol. 3-Sulfino-L-alanine carboxy-lyase (EC 4.1.1.15, 4.1.1.29), encoded by mmv:MYCMA_2055.
- H+ + L-Cysteate → CO2 + Taurine in the cytosol. 3-Sulfo-L-Alanine Carboxy-Lyase (Taurine-Forming) (EC 4.1.1.-, 4.1.1.15, 4.1.1.29), encoded by mmv:MYCMA_2055.
- Taurine + (5-L-Glutamyl)-peptide ⇌ 5-Glutamyl-taurine + Peptide in the cytosol. (5-L-Glutamyl)-Peptide:Taurine 5-Glutamyltransferase (EC 2.3.2.2), encoded by amd:AMED_0106.
- 2-Oxoglutarate + Taurine ⇌ Sulfoacetaldehyde + L-Glutamate in the cytosol. Taurine:2-oxoglutarate aminotransferase (EC 2.6.1.55), encoded by micb:MicB006_4096 or msm:MSMEG_2450.
- O2 + 2-Oxoglutarate + Taurine → Aminoacetaldehyde + CO2 + Succinate + Sulfite in the cytosol. Taurine, 2-oxoglutarate:O2 oxidoreductase (sulfite-forming) (EC 1.14.11.17), encoded by acd:AOLE_09570 or sur:STAUR_1688.